Organism: Davidia involucrata
Source: MapMan bin assignment (PLAZA 5.0)

Genes assigned to this bin (3):
- Dinv07563
- Dinv20172
- Dinv40565

MapMan bin: Cell wall organisation > pectin > rhamnogalacturonan I > modification and degradation > glycosyltransferase (MUCI70)
Identifier: 21.3.2.2.5
Parent bin: Cell wall organisation > pectin > rhamnogalacturonan I > modification and degradation
